Regulon: Brast10G070500 targets
Species: Brachypodium stacei
Database: PlantRegMap
Method: promoter scan with the factor's binding motif, no further support

Genes with the motif in their promoter (195):
Brast01G002800 Brast01G093900 Brast01G103200 Brast01G109300 Brast01G136100 Brast01G147000 Brast01G153800 Brast01G167300 Brast01G189600 Brast01G233800 Brast01G247200 Brast01G255000 Brast01G271400 Brast01G274900 Brast01G275000 Brast01G280500 Brast01G286600 Brast01G290700 Brast01G307000 Brast01G326900 Brast01G341800 Brast01G342000 Brast01G342200 Brast01G343400 Brast01G355900
Brast01G359800 Brast01G378500 Brast01G388300 Brast01G400800 Brast02G002200 Brast02G044200 Brast02G044500 Brast02G046100 Brast02G050800 Brast02G075500 Brast02G088300 Brast02G088400 Brast02G168200 Brast02G178400 Brast02G181900 Brast02G204200 Brast02G207100 Brast02G208800 Brast02G218600 Brast02G219200 Brast02G224900 Brast02G228600 Brast02G237500 Brast02G301500 Brast02G335600
Brast02G350900 Brast02G352800 Brast02G371000 Brast02G383500 Brast02G386100 Brast02G391400 Brast03G023100 Brast03G051100 Brast03G072700 Brast03G078500 Brast03G082900 Brast03G088300 Brast03G143100 Brast03G191700 Brast03G203200 Brast03G203600 Brast03G212000 Brast03G214700 Brast03G215400 Brast03G223800 Brast03G230500 Brast03G238500 Brast03G269400 Brast03G273300 Brast04G060400
Brast04G094700 Brast04G114500 Brast04G119500 Brast04G122800 Brast04G127200 Brast04G128800 Brast04G131900 Brast04G134300 Brast04G150500 Brast04G214700 Brast04G219700 Brast04G291700 Brast04G298400 Brast04G322900 Brast04G335200 Brast04G341700 Brast05G024200 Brast05G044600 Brast05G066800 Brast05G086800 Brast05G156400 Brast05G157300 Brast05G168300 Brast05G172600 Brast05G175200
Brast05G179700 Brast05G181100 Brast05G188600 Brast05G218900 Brast05G232200 Brast05G255300 Brast05G259700 Brast05G270700 Brast05G277800 Brast05G287600 Brast05G301500 Brast06G023800 Brast06G057200 Brast06G075600 Brast06G085400 Brast06G092200 Brast06G096000 Brast06G124600 Brast06G192900 Brast06G209000 Brast06G215200 Brast07G025400 Brast07G031400 Brast07G032000 Brast07G038400
Brast07G042700 Brast07G054400 Brast07G055200 Brast07G084400 Brast07G096000 Brast07G097900 Brast07G147300 Brast07G160900 Brast07G180400 Brast07G186300 Brast07G209700 Brast07G209800 Brast07G215700 Brast07G217000 Brast07G220400 Brast07G220600 Brast07G243200 Brast08G023800 Brast08G059600 Brast08G059900 Brast08G061500 Brast08G081200 Brast08G081300 Brast08G085800 Brast08G093500
Brast08G135900 Brast08G148400 Brast08G165200 Brast08G172400 Brast08G204300 Brast08G227700 Brast08G234900 Brast08G242200 Brast08G248300 Brast08G249200 Brast09G002300 Brast09G006500 Brast09G024800 Brast09G043800 Brast09G056000 Brast09G098800 Brast09G102200 Brast09G120500 Brast09G131900 Brast09G138900 Brast09G147400 Brast09G167000 Brast09G168100 Brast09G168700 Brast09G170600
Brast09G181900 Brast09G210000 Brast09G221000 Brast09G226100 Brast09G228400 Brast09G228500 Brast09G246200 Brast09G246900 Brast09G257800 Brast10G010300 Brast10G041600 Brast10G059700 Brast10G069600 Brast10G087800 Brast10G107700 Brast10G142600 Brast10G150900 Brast10G157600 Brast10G167200 Brast10G182600
